(R)-pantothenate biosynthesis in Methylocystis parvus

Class: Cofactor biosynthesis. Proteins placed by automatic annotation (unreviewed entries).

Sub-pathway: (R)-pantothenate from (R)-pantoate and beta-alanine
Step 1 of 1: pantoate--beta-alanine ligase (AMP-forming) (EC 6.3.2.1). Genes: panC (F7D14_00730, A0A6B8M027)
  (R)-pantoate + beta-alanine + ATP = (R)-pantothenate + AMP + diphosphate + H(+) [RHEA:10912]
